One subsystem of EMBL GEMs Shewanella sediminis HAW EB3, a genome-scale metabolic model of Shewanella sediminis HAW EB3: 212 reactions and 25 genes (part 1 of 2).
The model file names no subsystems; reactions are grouped by the subsystem or pathway that their identifiers have in BiGG, VMH, KEGG or MetaCyc, so a group may be only a fragment of its pathway.

reaction | equation | compartment | EC | gene rule | PMID
Acyl-(acyl carrier protein):phosphate acyltransferase (C12:0) | Dodecanoyl-ACP (n-C12:0ACP) + H+ + Phosphate -> Acyl carrier protein + Dodecanoly-phosphate (n-C12:0) | cytosol | - | WP_011496723.1 and WP_012142965.1 | -
Acyl-phosphate:glycerol-3-phosphate acyltransferase (C12:0) | Dodecanoly-phosphate (n-C12:0) + Glycerol 3-phosphate -> 1-dodecanoyl-sn-glycerol 3-phosphate + H+ + Phosphate | cytosol | - | WP_012141424.1 | -
1-tetradecanoyl-sn-glycerol 3-phosphate O-acyltransferase (n-C12:0) | 1-dodecanoyl-sn-glycerol 3-phosphate + Dodecanoyl-ACP (n-C12:0ACP) -> Acyl carrier protein + 1,2-didodecanoyl-sn-glycerol 3-phosphate | cytosol | 2.3.1.51 | WP_012140968.1 | -
CDP-diacylglycerol synthetase (n-C12:0) | CTP + H+ + 1,2-didodecanoyl-sn-glycerol 3-phosphate -> CDP-1,2-didodecanoylglycerol + Diphosphate | cytosol | 2.7.7.41 | WP_012143490.1 | -
Phosphatidylglycerol synthase (n-C12:0) | CDP-1,2-didodecanoylglycerol + Glycerol 3-phosphate -> CMP + H+ + Phosphatidylglycerophosphate (didodecanoyl, n-C12:0) | cytosol | 2.7.8.5 | WP_012142096.1 or WP_012142797.1 | -
Phosphatidylglycerol phosphate phosphatase (n-C14:0) | H2O + Phosphatidylglycerophosphate (didodecanoyl, n-C12:0) -> Phosphatidylglycerol (didodecanoyl, n-C12:0) + Phosphate | cytosol | 3.1.3.27 | WP_012141626.1 or WP_012144487.1 | -
Phosphatidylserine syntase (n-C12:0) | CDP-1,2-didodecanoylglycerol + L-Serine -> CMP + H+ + Phosphatidylserine (didodecanoyl, n-C12:0) | cytosol | 2.7.8.8 | WP_012142632.1 or WP_012143829.1 | -
Phosphatidylserine decarboxylase (n-C12:0) | H+ + Phosphatidylserine (didodecanoyl, n-C12:0) -> CO2 + Phosphatidylethanolamine (didodecanoyl, n-C12:0) | cytosol | 4.1.1.65 | WP_012141135.1 | -
Phosphatidate phosphatase (n-C12:0) | H2O + 1,2-didodecanoyl-sn-glycerol 3-phosphate -> 1,2-Diacyl-sn-glycerol (didodecanoyl, n-C12:0) + Phosphate | cytosol | - | WP_012144487.1 | -
Diacylglycerol kinase (n-C12:0) | 1,2-Diacyl-sn-glycerol (didodecanoyl, n-C12:0) + ATP -> ADP + H+ + 1,2-didodecanoyl-sn-glycerol 3-phosphate | cytosol | - | WP_012142978.1 | -
Acylphosphatase (C12:0) | Dodecanoly-phosphate (n-C12:0) + H2O -> Dodecanoate (n-C12:0) + 2 H+ + Phosphate | cytosol | - | WP_012143172.1 | -
2-acyl-glycerophospho-ethanolamine acyltransferase (n-C12:0) | 2-Acyl-sn-glycero-3-phosphoethanolamine (n-C12:0) + ATP + Dodecanoate (n-C12:0) -> AMP + Phosphatidylethanolamine (didodecanoyl, n-C12:0) + Diphosphate | cytosol | - | WP_012004461.1 or WP_012144672.1 | -
2-acyl-glycerophospho-glycerol acyltransferase (n-C12:0) | 2-Acyl-sn-glycero-3-phosphoglycerol (n-C12:0) + ATP + Dodecanoate (n-C12:0) -> AMP + Phosphatidylglycerol (didodecanoyl, n-C12:0) + Diphosphate | cytosol | - | WP_012004461.1 or WP_012144672.1 | -
Acyl-(acyl carrier protein):phosphate acyltransferase (C14:0) | H+ + Myristoyl-ACP (n-C14:0ACP) + Phosphate -> Acyl carrier protein + Tetradecanoyl-phosphate (n-C14:0) | cytosol | - | WP_011496723.1 and WP_012142965.1 | -
Acyl-phosphate:glycerol-3-phosphate acyltransferase (C14:0) | Glycerol 3-phosphate + Tetradecanoyl-phosphate (n-C14:0) -> 1-tetradecanoyl-sn-glycerol 3-phosphate + H+ + Phosphate | cytosol | - | WP_012141424.1 | -
1-tetradecanoyl-sn-glycerol 3-phosphate O-acyltransferase (n-C14:0) | 1-tetradecanoyl-sn-glycerol 3-phosphate + Myristoyl-ACP (n-C14:0ACP) -> Acyl carrier protein + 1,2-ditetradecanoyl-sn-glycerol 3-phosphate | cytosol | 2.3.1.51 | WP_012140968.1 | -
CDP-diacylglycerol synthetase (n-C14:0) | CTP + H+ + 1,2-ditetradecanoyl-sn-glycerol 3-phosphate -> CDP-1,2-ditetradecanoylglycerol + Diphosphate | cytosol | 2.7.7.41 | WP_012143490.1 | -
Phosphatidylglycerol synthase (n-C14:0) | CDP-1,2-ditetradecanoylglycerol + Glycerol 3-phosphate -> CMP + H+ + Phosphatidylglycerophosphate (ditetradecanoyl, n-C14:0) | cytosol | - | WP_012142096.1 or WP_012142797.1 | -
Phosphatidylglycerol phosphate phosphatase (n-C14:0) | H2O + Phosphatidylglycerophosphate (ditetradecanoyl, n-C14:0) -> Phosphatidylglycerol (ditetradecanoyl, n-C14:0) + Phosphate | cytosol | - | WP_012141626.1 or WP_012144487.1 | -
Phosphatidylserine syntase (n-C14:0) | CDP-1,2-ditetradecanoylglycerol + L-Serine -> CMP + H+ + Phosphatidylserine (ditetradecanoyl, n-C14:0) | cytosol | - | WP_012142632.1 | -
Phosphatidylserine decarboxylase (n-C14:0) | H+ + Phosphatidylserine (ditetradecanoyl, n-C14:0) -> CO2 + Phosphatidylethanolamine (ditetradecanoyl, n-C14:0) | cytosol | - | WP_012141135.1 | -
Phosphatidate phosphatase (n-C14:0) | H2O + 1,2-ditetradecanoyl-sn-glycerol 3-phosphate -> 1,2-Diacyl-sn-glycerol (ditetradecanoyl, n-C14:0) + Phosphate | cytosol | - | WP_012144487.1 | -
Diacylglycerol kinase (n-C14:0) | 1,2-Diacyl-sn-glycerol (ditetradecanoyl, n-C14:0) + ATP -> ADP + H+ + 1,2-ditetradecanoyl-sn-glycerol 3-phosphate | cytosol | - | WP_012142978.1 | -
Acylphosphatase (C14:0) | H2O + Tetradecanoyl-phosphate (n-C14:0) -> 2 H+ + Phosphate + Tetradecanoate (n-C14:0) | cytosol | - | WP_012143172.1 | -
2-acyl-glycerophospho-ethanolamine acyltransferase (n-C14:0) | 2-Acyl-sn-glycero-3-phosphoethanolamine (n-C14:0) + ATP + Tetradecanoate (n-C14:0) -> AMP + Phosphatidylethanolamine (ditetradecanoyl, n-C14:0) + Diphosphate | cytosol | - | WP_012004461.1 or WP_012144672.1 | -
2-acyl-glycerophospho-glycerol acyltransferase (n-C14:0) | 2-Acyl-sn-glycero-3-phosphoglycerol (n-C14:0) + ATP + Tetradecanoate (n-C14:0) -> AMP + Phosphatidylglycerol (ditetradecanoyl, n-C14:0) + Diphosphate | cytosol | - | WP_012004461.1 or WP_012144672.1 | -
Acyl-(acyl carrier protein):phosphate acyltransferase (C14:1) | H+ + Phosphate + Cis-tetradec-7-enoyl-[acyl-carrier protein] (n-C14:1) -> Acyl carrier protein + Tetradecanoyl-phosphate (n-C14:1) | cytosol | - | WP_011496723.1 and WP_012142965.1 | -
Acyl-phosphate:glycerol-3-phosphate acyltransferase (C14:1) | Glycerol 3-phosphate + Tetradecanoyl-phosphate (n-C14:1) -> 1-tetradec-7-enoyl-sn-glycerol 3-phosphate + H+ + Phosphate | cytosol | - | WP_012141424.1 | -
1-tetradec-7-enoyl-sn-glycerol 3-phosphate O-acyltransferase (n-C14:1) | 1-tetradec-7-enoyl-sn-glycerol 3-phosphate + Cis-tetradec-7-enoyl-[acyl-carrier protein] (n-C14:1) -> Acyl carrier protein + 1,2-ditetradec-7-enoyl-sn-glycerol 3-phosphate | cytosol | 2.3.1.51 | WP_012140968.1 | -
CDP-diacylglycerol synthetase (n-C14:1) | CTP + H+ + 1,2-ditetradec-7-enoyl-sn-glycerol 3-phosphate -> CDP-1,2-ditetradec-7-enoylglycerol + Diphosphate | cytosol | 2.7.7.41 | WP_012143490.1 | -
Phosphatidylglycerol synthase (n-C14:1) | CDP-1,2-ditetradec-7-enoylglycerol + Glycerol 3-phosphate -> CMP + H+ + Phosphatidylglycerophosphate (ditetradec-7-enoyl, n-C14:1) | cytosol | - | WP_012142096.1 or WP_012142797.1 | -
Phosphatidylglycerol phosphate phosphatase (n-C14:1) | H2O + Phosphatidylglycerophosphate (ditetradec-7-enoyl, n-C14:1) -> Phosphatidylglycerol (ditetradec-7-enoyl, n-C14:1) + Phosphate | cytosol | - | WP_012141626.1 or WP_012144487.1 | -
Phosphatidylserine syntase (n-C14:1) | CDP-1,2-ditetradec-7-enoylglycerol + L-Serine -> CMP + H+ + Phosphatidylserine (ditetradec-7-enoyl, n-C14:1) | cytosol | - | WP_012142632.1 | -
Phosphatidylserine decarboxylase (n-C14:1) | H+ + Phosphatidylserine (ditetradec-7-enoyl, n-C14:1) -> CO2 + Phosphatidylethanolamine (ditetradec-7-enoyl, n-C14:1) | cytosol | - | WP_012141135.1 | -
Phosphatidate phosphatase (n-C14:1) | H2O + 1,2-ditetradec-7-enoyl-sn-glycerol 3-phosphate -> 1,2-Diacyl-sn-glycerol (ditetradec-7-enoyl, n-C14:1) + Phosphate | cytosol | - | WP_012144487.1 | -
Diacylglycerol kinase (n-C14:1) | 1,2-Diacyl-sn-glycerol (ditetradec-7-enoyl, n-C14:1) + ATP -> ADP + H+ + 1,2-ditetradec-7-enoyl-sn-glycerol 3-phosphate | cytosol | - | WP_012142978.1 | -
Acylphosphatase (C14:1) | H2O + Tetradecanoyl-phosphate (n-C14:1) -> 2 H+ + Phosphate + Tetradecenoate (n-C14:1) | cytosol | - | WP_012143172.1 | -
2-acyl-glycerophospho-ethanolamine acyltransferase (n-C14:1) | 2-Acyl-sn-glycero-3-phosphoethanolamine (n-C14:1) + ATP + Tetradecenoate (n-C14:1) -> AMP + Phosphatidylethanolamine (ditetradec-7-enoyl, n-C14:1) + Diphosphate | cytosol | - | WP_012004461.1 or WP_012144672.1 | -
2-acyl-glycerophospho-glycerol acyltransferase (n-C14:1) | 2-Acyl-sn-glycero-3-phosphoglycerol (n-C14:1) + ATP + Tetradecenoate (n-C14:1) -> AMP + Phosphatidylglycerol (ditetradec-7-enoyl, n-C14:1) + Diphosphate | cytosol | - | WP_012004461.1 or WP_012144672.1 | -
Acyl-(acyl carrier protein):phosphate acyltransferase (C16:0) | H+ + Palmitoyl-ACP (n-C16:0ACP) + Phosphate -> Acyl carrier protein + Hexadecanoyl-phosphate (n-C16:0) | cytosol | - | WP_011496723.1 and WP_012142965.1 | -
Acyl-phosphate:glycerol-3-phosphate acyltransferase (C16:0) | Glycerol 3-phosphate + Hexadecanoyl-phosphate (n-C16:0) -> 1-hexadecanoyl-sn-glycerol 3-phosphate + H+ + Phosphate | cytosol | - | WP_012141424.1 | -
1-hexadecanoyl-sn-glycerol 3-phosphate O-acyltransferase (n-C16:0) | 1-hexadecanoyl-sn-glycerol 3-phosphate + Palmitoyl-ACP (n-C16:0ACP) -> Acyl carrier protein + 1,2-dihexadecanoyl-sn-glycerol 3-phosphate | cytosol | 2.3.1.51 | WP_012140968.1 | -
CDP-diacylglycerol synthetase (n-C16:0) | CTP + H+ + 1,2-dihexadecanoyl-sn-glycerol 3-phosphate -> CDP-1,2-dihexadecanoylglycerol + Diphosphate | cytosol | 2.7.7.41 | WP_012143490.1 | -
CDPPT160 | CDP-1,2-dihexadecanoylglycerol + Myo-Inositol -> CMP + H+ + Phosphatidyl 1D myo inositol | cytosol | - | - | -
Phosphatidylglycerol synthase (n-C16:0) | CDP-1,2-dihexadecanoylglycerol + Glycerol 3-phosphate -> CMP + H+ + Phosphatidylglycerophosphate (dihexadecanoyl, n-C16:0) | cytosol | 2.7.8.5 | WP_012142096.1 or WP_012142797.1 | -
Phosphatidylglycerol phosphate phosphatase (n-C16:0) | H2O + Phosphatidylglycerophosphate (dihexadecanoyl, n-C16:0) -> Phosphatidylglycerol (dihexadecanoyl, n-C16:0) + Phosphate | cytosol | 3.1.3.27 | WP_012141626.1 or WP_012144487.1 | -
Phosphatidylserine syntase (n-C16:0) | CDP-1,2-dihexadecanoylglycerol + L-Serine -> CMP + H+ + Phosphatidylserine (dihexadecanoyl, n-C16:0) | cytosol | 2.7.8.8 | WP_012142632.1 or WP_012143829.1 | -
Phosphatidylserine decarboxylase (n-C16:0) | H+ + Phosphatidylserine (dihexadecanoyl, n-C16:0) -> CO2 + Phosphatidylethanolamine (dihexadecanoyl, n-C16:0) | cytosol | 4.1.1.65 | WP_012141135.1 | -
Phosphatidate phosphatase (n-C16:0) | H2O + 1,2-dihexadecanoyl-sn-glycerol 3-phosphate -> 1,2-Diacyl-sn-glycerol (dihexadecanoyl, n-C16:0) + Phosphate | cytosol | 3.1.3.4 | WP_012144487.1 | -
Diacylglycerol kinase (n-C16:0) | 1,2-Diacyl-sn-glycerol (dihexadecanoyl, n-C16:0) + ATP -> ADP + H+ + 1,2-dihexadecanoyl-sn-glycerol 3-phosphate | cytosol | 2.7.1.107 | WP_012142978.1 | -
Acylphosphatase (C16:0) | H2O + Hexadecanoyl-phosphate (n-C16:0) -> 2 H+ + Hexadecanoate (n-C16:0) + Phosphate | cytosol | - | WP_012143172.1 | -
2-acyl-glycerophospho-ethanolamine acyltransferase (n-C16:0) | 2-Acyl-sn-glycero-3-phosphoethanolamine (n-C16:0) + ATP + Hexadecanoate (n-C16:0) -> AMP + Phosphatidylethanolamine (dihexadecanoyl, n-C16:0) + Diphosphate | cytosol | 2.3.1.40 | WP_012004461.1 or WP_012144672.1 | -
2-acyl-glycerophospho-glycerol acyltransferase (n-C16:0) | 2-Acyl-sn-glycero-3-phosphoglycerol (n-C16:0) + ATP + Hexadecanoate (n-C16:0) -> AMP + Phosphatidylglycerol (dihexadecanoyl, n-C16:0) + Diphosphate | cytosol | - | WP_012004461.1 or WP_012144672.1 | -
Acyl-(acyl carrier protein):phosphate acyltransferase (C16:1) | H+ + Cis-hexadec-9-enoyl-[acyl-carrier protein] (n-C16:1) + Phosphate -> Acyl carrier protein + Hexadecanoyl-phosphate (n-C16:1) | cytosol | - | WP_011496723.1 and WP_012142965.1 | -
Acyl-phosphate:glycerol-3-phosphate acyltransferase (C16:1) | Glycerol 3-phosphate + Hexadecanoyl-phosphate (n-C16:1) -> 1-hexadec-9-enoyl-sn-glycerol 3-phosphate + H+ + Phosphate | cytosol | - | WP_012141424.1 | -
1-hexadec-7-enoyl-sn-glycerol 3-phosphate O-acyltransferase (n-C16:1) | 1-hexadec-9-enoyl-sn-glycerol 3-phosphate + Cis-hexadec-9-enoyl-[acyl-carrier protein] (n-C16:1) -> Acyl carrier protein + 1,2-dihexadec-9-enoyl-sn-glycerol 3-phosphate | cytosol | 2.3.1.51 | WP_012140968.1 | -
CDP-diacylglycerol synthetase (n-C16:1) | CTP + H+ + 1,2-dihexadec-9-enoyl-sn-glycerol 3-phosphate -> CDP-1,2-dihexadec-9-enoylglycerol + Diphosphate | cytosol | 2.7.7.41 | WP_012143490.1 | -
Phosphatidylglycerol synthase (n-C16:1) | CDP-1,2-dihexadec-9-enoylglycerol + Glycerol 3-phosphate -> CMP + H+ + Phosphatidylglycerophosphate (dihexadec-9-enoyl, n-C16:1) | cytosol | 2.7.8.5 | WP_012142096.1 or WP_012142797.1 | -
Phosphatidylglycerol phosphate phosphatase (n-C16:1) | H2O + Phosphatidylglycerophosphate (dihexadec-9-enoyl, n-C16:1) -> Phosphatidylglycerol (dihexadec-9-enoyl, n-C16:1) + Phosphate | cytosol | 3.1.3.27 | WP_012141626.1 or WP_012144487.1 | -
Phosphatidylserine syntase (n-C16:1) | CDP-1,2-dihexadec-9-enoylglycerol + L-Serine -> CMP + H+ + Phosphatidylserine (dihexadec-9-enoyl, n-C16:1) | cytosol | 2.7.8.8 | WP_012142632.1 or WP_012143829.1 | -
Phosphatidylserine decarboxylase (n-C16:1) | H+ + Phosphatidylserine (dihexadec-9-enoyl, n-C16:1) -> CO2 + Phosphatidylethanolamine (dihexadec-9enoyl, n-C16:1) | cytosol | 4.1.1.65 | WP_012141135.1 | -
Phosphatidate phosphatase (n-C16:1) | H2O + 1,2-dihexadec-9-enoyl-sn-glycerol 3-phosphate -> 1,2-Diacyl-sn-glycerol (dihexadec-9-enoyl, n-C16:1) + Phosphate | cytosol | - | WP_012144487.1 | -
Diacylglycerol kinase (n-C16:1) | 1,2-Diacyl-sn-glycerol (dihexadec-9-enoyl, n-C16:1) + ATP -> ADP + H+ + 1,2-dihexadec-9-enoyl-sn-glycerol 3-phosphate | cytosol | - | WP_012142978.1 | -
Acylphosphatase (C16:1) | H2O + Hexadecanoyl-phosphate (n-C16:1) -> 2 H+ + Hexadecenoate (n-C16:1) + Phosphate | cytosol | - | WP_012143172.1 | -
2-acyl-glycerophospho-ethanolamine acyltransferase (n-C16:1) | 2-Acyl-sn-glycero-3-phosphoethanolamine (n-C16:1) + ATP + Hexadecenoate (n-C16:1) -> AMP + Phosphatidylethanolamine (dihexadec-9enoyl, n-C16:1) + Diphosphate | cytosol | - | WP_012004461.1 or WP_012144672.1 | -
2-acyl-glycerophospho-glycerol acyltransferase (n-C16:1) | 2-Acyl-sn-glycero-3-phosphoglycerol (n-C16:1) + ATP + Hexadecenoate (n-C16:1) -> AMP + Phosphatidylglycerol (dihexadec-9-enoyl, n-C16:1) + Diphosphate | cytosol | - | WP_012004461.1 or WP_012144672.1 | -
Acyl-(acyl carrier protein):phosphate acyltransferase (C18:0) | H+ + Octadecanoyl-ACP (n-C18:0ACP) + Phosphate -> Acyl carrier protein + Octadecanoyl-phosphate (n-C18:0) | cytosol | - | WP_011496723.1 and WP_012142965.1 | -
Acyl-phosphate:glycerol-3-phosphate acyltransferase (C18:0) | Glycerol 3-phosphate + Octadecanoyl-phosphate (n-C18:0) -> 1-octadecanoyl-sn-glycerol 3-phosphate + H+ + Phosphate | cytosol | - | WP_012141424.1 | -
1-octadecanoyl-sn-glycerol 3-phosphate O-acyltransferase (n-C18:0) | 1-octadecanoyl-sn-glycerol 3-phosphate + Octadecanoyl-ACP (n-C18:0ACP) -> Acyl carrier protein + 1,2-dioctadecanoyl-sn-glycerol 3-phosphate | cytosol | 2.3.1.51 | WP_012140968.1 | -
CDP-diacylglycerol synthetase (n-C18:0) | CTP + H+ + 1,2-dioctadecanoyl-sn-glycerol 3-phosphate -> CDP-1,2-dioctadecanoylglycerol + Diphosphate | cytosol | 2.7.7.41 | WP_012143490.1 | -
Phosphatidylglycerol synthase (n-C18:0) | CDP-1,2-dioctadecanoylglycerol + Glycerol 3-phosphate -> CMP + H+ + Phosphatidylglycerophosphate (dioctadecanoyl, n-C18:0) | cytosol | 2.7.8.5 | WP_012142096.1 or WP_012142797.1 | -
Phosphatidylglycerol phosphate phosphatase (n-C18:0) | H2O + Phosphatidylglycerophosphate (dioctadecanoyl, n-C18:0) -> Phosphatidylglycerol (dioctadecanoyl, n-C18:0) + Phosphate | cytosol | 3.1.3.27 | WP_012141626.1 or WP_012144487.1 | -
Phosphatidylserine syntase (n-C18:0) | CDP-1,2-dioctadecanoylglycerol + L-Serine -> CMP + H+ + Phosphatidylserine (dioctadecanoyl, n-C18:0) | cytosol | 2.7.8.8 | WP_012142632.1 or WP_012143829.1 | -
Phosphatidylserine decarboxylase (n-C18:0) | H+ + Phosphatidylserine (dioctadecanoyl, n-C18:0) -> CO2 + Phosphatidylethanolamine (dioctadecanoyl, n-C18:0) | cytosol | 4.1.1.65 | WP_012141135.1 | -
Phosphatidate phosphatase (n-C18:0) | H2O + 1,2-dioctadecanoyl-sn-glycerol 3-phosphate -> 1,2-Diacyl-sn-glycerol (dioctadecanoyl, n-C18:0) + Phosphate | cytosol | - | WP_012144487.1 | -
Diacylglycerol kinase (n-C18:0) | 1,2-Diacyl-sn-glycerol (dioctadecanoyl, n-C18:0) + ATP -> ADP + H+ + 1,2-dioctadecanoyl-sn-glycerol 3-phosphate | cytosol | - | WP_012142978.1 | -
Acylphosphatase (C18:0) | H2O + Octadecanoyl-phosphate (n-C18:0) -> 2 H+ + Octadecanoate (n-C18:0) + Phosphate | cytosol | - | WP_012143172.1 | -
2-acyl-glycerophospho-ethanolamine acyltransferase (n-C18:0) | 2-Acyl-sn-glycero-3-phosphoethanolamine (n-C18:0) + ATP + Octadecanoate (n-C18:0) -> AMP + Phosphatidylethanolamine (dioctadecanoyl, n-C18:0) + Diphosphate | cytosol | 2.3.1.40 | WP_012004461.1 or WP_012144672.1 | -
2-acyl-glycerophospho-glycerol acyltransferase (n-C18:0) | 2-Acyl-sn-glycero-3-phosphoglycerol (n-C18:0) + ATP + Octadecanoate (n-C18:0) -> AMP + Phosphatidylglycerol (dioctadecanoyl, n-C18:0) + Diphosphate | cytosol | - | WP_012004461.1 or WP_012144672.1 | -
Acyl-(acyl carrier protein):phosphate acyltransferase (C18:1) | H+ + Cis-octadec-11-enoyl-[acyl-carrier protein] (n-C18:1) + Phosphate -> Acyl carrier protein + Octadecanoyl-phosphate (n-C18:1) | cytosol | - | WP_011496723.1 and WP_012142965.1 | -
Acyl-phosphate:glycerol-3-phosphate acyltransferase (C18:1) | Glycerol 3-phosphate + Octadecanoyl-phosphate (n-C18:1) -> 1-octadec-11-enoyl-sn-glycerol 3-phosphate + H+ + Phosphate | cytosol | - | WP_012141424.1 | -
1-octadec-7-enoyl-sn-glycerol 3-phosphate O-acyltransferase (n-C18:1) | 1-octadec-11-enoyl-sn-glycerol 3-phosphate + Cis-octadec-11-enoyl-[acyl-carrier protein] (n-C18:1) -> Acyl carrier protein + 1,2-dioctadec-11-enoyl-sn-glycerol 3-phosphate | cytosol | 2.3.1.51 | WP_012140968.1 | -
CDP-diacylglycerol synthetase (n-C18:1) | CTP + H+ + 1,2-dioctadec-11-enoyl-sn-glycerol 3-phosphate -> CDP-1,2-dioctadec-11-enoylglycerol + Diphosphate | cytosol | 2.7.7.41 | WP_012143490.1 | -
Phosphatidylglycerol synthase (n-C18:1) | CDP-1,2-dioctadec-11-enoylglycerol + Glycerol 3-phosphate -> CMP + H+ + Phosphatidylglycerophosphate (dioctadec-11-enoyl, n-C18:1) | cytosol | 2.7.8.5 | WP_012142096.1 or WP_012142797.1 | -
Phosphatidylglycerol phosphate phosphatase (n-C18:1) | H2O + Phosphatidylglycerophosphate (dioctadec-11-enoyl, n-C18:1) -> Phosphatidylglycerol (dioctadec-11-enoyl, n-C18:1) + Phosphate | cytosol | 3.1.3.27 | WP_012141626.1 or WP_012144487.1 | -
Phosphatidylserine syntase (n-C18:1) | CDP-1,2-dioctadec-11-enoylglycerol + L-Serine -> CMP + H+ + Phosphatidylserine (dioctadec-11-enoyl, n-C18:1) | cytosol | 2.7.8.8 | WP_012142632.1 or WP_012143829.1 | -
Phosphatidylserine decarboxylase (n-C18:1) | H+ + Phosphatidylserine (dioctadec-11-enoyl, n-C18:1) -> CO2 + Phosphatidylethanolamine (dioctadec-11-enoyl, n-C18:1) | cytosol | 4.1.1.65 | WP_012141135.1 | -
Phosphatidate phosphatase (n-C18:1) | H2O + 1,2-dioctadec-11-enoyl-sn-glycerol 3-phosphate -> 1,2-Diacyl-sn-glycerol (dioctadec-11-enoyl, n-C18:1) + Phosphate | cytosol | - | WP_012144487.1 | -
Diacylglycerol kinase (n-C18:1) | 1,2-Diacyl-sn-glycerol (dioctadec-11-enoyl, n-C18:1) + ATP -> ADP + H+ + 1,2-dioctadec-11-enoyl-sn-glycerol 3-phosphate | cytosol | - | WP_012142978.1 | -
Acylphosphatase (C18:1) | H2O + Octadecanoyl-phosphate (n-C18:1) -> 2 H+ + Octadecenoate (n-C18:1) + Phosphate | cytosol | - | WP_012143172.1 | -
2-acyl-glycerophospho-ethanolamine acyltransferase (n-C18:1) | 2-Acyl-sn-glycero-3-phosphoethanolamine (n-C18:1) + ATP + Octadecenoate (n-C18:1) -> AMP + Phosphatidylethanolamine (dioctadec-11-enoyl, n-C18:1) + Diphosphate | cytosol | - | WP_012004461.1 or WP_012144672.1 | -
2-acyl-glycerophospho-glycerol acyltransferase (n-C18:1) | 2-Acyl-sn-glycero-3-phosphoglycerol (n-C18:1) + ATP + Octadecenoate (n-C18:1) -> AMP + Phosphatidylglycerol (dioctadec-11-enoyl, n-C18:1) + Diphosphate | cytosol | - | WP_012004461.1 or WP_012144672.1 | -
Glycerophosphodiester phosphodiesterase (Glycerophosphocholine) | Sn-Glycero-3-phosphocholine + H2O -> Choline + Glycerol 3-phosphate + H+ | cytosol | 3.1.4.46 | WP_012141132.1 | -
Glycerol-3-phosphate acyltransferase (C12:0) | Dodecanoyl-ACP (n-C12:0ACP) + Glycerol 3-phosphate -> 1-dodecanoyl-sn-glycerol 3-phosphate + Acyl carrier protein | cytosol | 2.3.1.15 | WP_012004340.1 or (WP_011496723.1 and WP_012004340.1) | -
Glycerol-3-phosphate acyltransferase (C14:0) | Glycerol 3-phosphate + Myristoyl-ACP (n-C14:0ACP) -> 1-tetradecanoyl-sn-glycerol 3-phosphate + Acyl carrier protein | cytosol | 2.3.1.15 | WP_012004340.1 or (WP_011496723.1 and WP_012004340.1) | -
Glycerol-3-phosphate acyltransferase (C14:1) | Glycerol 3-phosphate + Cis-tetradec-7-enoyl-[acyl-carrier protein] (n-C14:1) -> 1-tetradec-7-enoyl-sn-glycerol 3-phosphate + Acyl carrier protein | cytosol | 2.3.1.15 | WP_012004340.1 or (WP_011496723.1 and WP_012004340.1) | -
Glycerol-3-phosphate acyltransferase (C16:0) | Glycerol 3-phosphate + Palmitoyl-ACP (n-C16:0ACP) -> 1-hexadecanoyl-sn-glycerol 3-phosphate + Acyl carrier protein | cytosol | 2.3.1.15 | WP_012004340.1 or (WP_011496723.1 and WP_012004340.1) | -
Glycerol-3-phosphate acyltransferase (C16:1) | Glycerol 3-phosphate + Cis-hexadec-9-enoyl-[acyl-carrier protein] (n-C16:1) -> 1-hexadec-9-enoyl-sn-glycerol 3-phosphate + Acyl carrier protein | cytosol | 2.3.1.15 | WP_012004340.1 or (WP_011496723.1 and WP_012004340.1) | -
Glycerol-3-phosphate acyltransferase (C18:0) | Glycerol 3-phosphate + Octadecanoyl-ACP (n-C18:0ACP) -> 1-octadecanoyl-sn-glycerol 3-phosphate + Acyl carrier protein | cytosol | 2.3.1.15 | WP_012004340.1 or (WP_011496723.1 and WP_012004340.1) | -
Glycerol-3-phosphate acyltransferase (C18:1) | Glycerol 3-phosphate + Cis-octadec-11-enoyl-[acyl-carrier protein] (n-C18:1) -> 1-octadec-11-enoyl-sn-glycerol 3-phosphate + Acyl carrier protein | cytosol | 2.3.1.15 | WP_012004340.1 or (WP_011496723.1 and WP_012004340.1) | -
Glycerol 3 phosphate dehydrogenase  menaquinone 7 | Glycerol 3-phosphate + Menaquinone 7 -> Dihydroxyacetone phosphate + Menaquinol 7 | cytosol | - | WP_012140944.1 | -
Glycerol-3-phosphate dehydrogenase (NADP) | Dihydroxyacetone phosphate + H+ + Nicotinamide adenine dinucleotide phosphate - reduced -> Glycerol 3-phosphate + Nicotinamide adenine dinucleotide phosphate | cytosol | 1.1.1.94 | WP_012144796.1 | -
Glycerophosphodiester phosphodiesterase (Glycerophosphoserine) | Glycerophosphoserine + H2O -> Glycerol 3-phosphate + H+ + L-Serine | cytosol | 3.1.4.46 | WP_012141132.1 | -
Glycerophosphodiester phosphodiesterase (Glycerophosphoinositol) | Sn-Glycero-3-phospho-1-inositol + H2O -> Glycerol 3-phosphate + H+ + Myo-Inositol | periplasm | 3.1.4.44 | - | -
Lysophospholipase L2 (2-acylglycerophosphotidate, n-C12:0) | 2-dodecanoyl-sn-glycerol 3-phosphate + H2O -> Dodecanoate (n-C12:0) + Glycerol 3-phosphate + 2 H+ | cytosol | 3.1.1.5 | WP_012004227.1 | -
Lysophospholipase L2 (2-acylglycerophosphotidate, n-C14:0) | 2-tetradecanoyl-sn-glycerol 3-phosphate + H2O -> Glycerol 3-phosphate + 2 H+ + Tetradecanoate (n-C14:0) | cytosol | 3.1.1.5 | WP_012004227.1 | -
Lysophospholipase L2 (2-acylglycerophosphotidate, n-C14:1) | 2-tetradec-7-enoyl-sn-glycerol 3-phosphate + H2O -> Glycerol 3-phosphate + 2 H+ + Tetradecenoate (n-C14:1) | cytosol | 3.1.1.5 | WP_012004227.1 | -
Lysophospholipase L2 (2-acylglycerophosphotidate, n-C16:0) | 2-hexadecanoyl-sn-glycerol 3-phosphate + H2O -> Glycerol 3-phosphate + 2 H+ + Hexadecanoate (n-C16:0) | cytosol | 3.1.1.5 | WP_012004227.1 | -
Lysophospholipase L2 (2-acylglycerophosphotidate, n-C16:1) | 2-hexadec-9-enoyl-sn-glycerol 3-phosphate + H2O -> Glycerol 3-phosphate + 2 H+ + Hexadecenoate (n-C16:1) | cytosol | - | WP_012004227.1 | -

Subsystem: Glycerophospholipid metabolism